L-valine biosynthesis in Natronoarchaeum philippinense

Class: Amino-acid biosynthesis. Proteins placed by automatic annotation (unreviewed entries).

Sub-pathway: L-valine from pyruvate
Step 1 of 4: acetolactate synthase (EC 2.2.1.6). Genes: SAMN06269185_0974 (A0A285NAE5)
  2 pyruvate + H(+) = (2S)-2-acetolactate + CO2 [RHEA:25249]
Step 2 of 4: ketol-acid reductoisomerase (NADP(+)) (EC 1.1.1.86); ketol-acid reductoisomerase [NAD(P)(+)] (EC 1.1.1.383); ketol-acid reductoisomerase (NAD(+)) (EC 1.1.1.382). Genes: ilvC (SAMN06269185_0976, A0A285N8V4)
  (2R)-2,3-dihydroxy-3-methylbutanoate + NADP(+) = (2S)-2-acetolactate + NADPH + H(+) [RHEA:22068]
  (2R,3R)-2,3-dihydroxy-3-methylpentanoate + NADP(+) = (S)-2-ethyl-2-hydroxy-3-oxobutanoate + NADPH + H(+) [RHEA:13493]
  (2R)-2,3-dihydroxy-3-methylbutanoate + NAD(+) = (2S)-2-acetolactate + NADH + H(+) [RHEA:30627]
Step 3 of 4: dihydroxy-acid dehydratase (EC 4.2.1.9). Genes: ilvD (SAMN06269185_3217, A0A285P8J1)
  (2R)-2,3-dihydroxy-3-methylbutanoate = 3-methyl-2-oxobutanoate + H2O [RHEA:24809]
  (2R,3R)-2,3-dihydroxy-3-methylpentanoate = (S)-3-methyl-2-oxopentanoate + H2O [RHEA:27694]
Step 4 of 4: branched-chain-amino-acid transaminase (EC 2.6.1.42). Genes: ilvE (SAMN06269185_1532, A0A285NWZ9)
  L-leucine + 2-oxoglutarate = 4-methyl-2-oxopentanoate + L-glutamate [RHEA:18321]
  L-isoleucine + 2-oxoglutarate = (S)-3-methyl-2-oxopentanoate + L-glutamate [RHEA:24801]
  L-valine + 2-oxoglutarate = 3-methyl-2-oxobutanoate + L-glutamate [RHEA:24813]

Not placed at a step:
Other members. Genes: SAMN06269185_0975 (A0A285NE07)
